UDP-β-L-arabinose biosynthesis II (from β-L-arabinose)

Organism: Zea mays Ms71
Source: MaizeGDB_E2P2_Ms71 E2P2 pathway table (computationally predicted pathway/genome database)

Identifier: PWY-82
Synonyms: UDP-L-arabinose biosynthesis (salvage pathway)
Pathway class: UDP-sugar Biosynthesis
Evidence in the reference record: experimental
References: PMID 14426659, 10517829, 15326166

Summary (from the reference record of this pathway):
General Information: L-Arabinose, the 4-epimer of D-xylose, is a monosaccharide found primarily in plants. It is mainly present in cell wall polymers such as pectic (rhamnogalacturonan I, rhamnogalacturonan II) and hemicellulosic (xylan, xyloglucan) components, as well as in the glycosyl-moieties of proteins such as arabinogalactan proteins and extensions [PMID 10517829, 10640355]. Although little is known of the incorporation of arabinose into these polymers or the contribution of the arabinosyl-substituents to the functions of the wall polymers, it has been demonstrated that arabinose-containing polymers are derived from UDP-L-arabinose, the activated sugar used by arabinosyltransferases. The formation of UDP-L-arabinose occurs via two routes: a) a salvage pathway leading to the formation of UDP-L-arabinose from free arabinose (this pathway), and b) a de novo synthesis route involving the epimerisation of UDP-D-xylose by a UDP-D-xylose 4-epimerase (UDP-β-L-arabinose biosynthesis I (from UDP-α-D-xylose)). In plants, the primary role of the sugar salvage pathways is presumed to be in the recycling of sugars derived from the turnover of macromolecules such as polysaccharides, galactolipids and proteoglycans, which have sugar components. Key Notes on the Enzymes: Numerous bacterial, fungal, and mammalian sugar kinase genes have been isolated and have led to the identification of three evolutionarily distinct gene families: hexokinase, ribokinase and galactokinase families. In plants, few enzymes of the galactokinase have been described: both galactokinase and arabinokinase activities have been reported in cell-free preparations from seedlings of Phaseolus aureus [PMID 14426659, 165743]; additionally, the Arabidopsis thaliana ARA1 gene encoding an arabinose kinase (its activity was detected in crude extracts) has been cloned. The formation of UDP-L-arabinose at the end of the salvage pathway is achieved by a UDP-L-arabinose pyrophosphorylase. An enzyme with such activity has been purified from pea sprouts. This enzyme (USP for 'UDP-sugar pyrophosphorylase') was shown to have a broad range of monosaccharide substrates [PMID 15326166]. Important Note: In cell wall the majority of arabinose is in a furanose, not pyranose, configuration.

Reactions in order:
1. β-L-arabinopyranose + ATP => β-L-arabinose 1-phosphate + ADP + H+ (EC 2.7.1.46; L-ARABINOKINASE-RXN)
   enzyme: L-arabinokinase, encoded by Zm00035ab100550, Zm00035ab202220, Zm00035ab214910, Zm00035ab223770, Zm00035ab234500, Zm00035ab328520, Zm00035ab361020, Zm00035ab383280
2. H+ + β-L-arabinose 1-phosphate + UTP => UDP-β-L-arabinopyranose + diphosphate (EC 2.7.7.37; RXN-7401)
   no enzyme is linked to this step in the database

Genes (8): Zm00035ab100550, Zm00035ab202220, Zm00035ab214910, Zm00035ab223770, Zm00035ab234500, Zm00035ab328520, Zm00035ab361020, Zm00035ab383280
